Ubiquinone and other terpenoid-quinone biosynthesis - Halomonas huangheensis
KEGG pathway hhu00130
Organism: Halomonas huangheensis (Prokaryotes > Bacteria > other Gammaproteobacteria > Halomonas)
Projected from a reference pathway through KEGG orthologs, so not all of it need apply to this organism.
Class: Metabolism > Metabolism of cofactors and vitamins

Ubiquinone (UQ), also called coenzyme Q, and plastoquinone (PQ) are electron carriers in oxidative phosphorylation and photosynthesis, respectively. The quinoid nucleus of ubiquinone is derived from the shikimate pathway; 4-hydroxybenzoate is directly formed from chorismate in bacteria, while it can be formed from either chorismate or tyrosine in yeast. The following biosynthesis of terpenoid moiety involves reactions of prenylation, decarboxylation, and three hydroxylations alternating with three methylations. The order of these reactions are somewhat different between bacteria and yeast. Phylloquinone (vitamin K1), menaquinone (vitamin K2), and tocopherol (vitamin E) are fat-soluble vitamins. Phylloquinone is a compound present in all photosynthetic plants serving as a cofactor for photosystem I-mediated electron transport. Menaquinone is an obligatory component of the electron-transfer pathway in bacteria.

## Ubiquinone biosynthesis, prokaryotes, chorismate (+ polyprenyl-PP) => ubiquinol (module M00117, complete in this genome)
1. Chorismate <=> 4-Hydroxybenzoate. 4-Hydroxybenzoate + Pyruvate <=> Chorismate (R01302, EC 4.1.3.40). Catalysed by chorismate lyase: AR456_20460.
2. 4-Hydroxybenzoate + all-trans-Polyprenyl diphosphate => 4-Hydroxy-3-polyprenylbenzoate. all-trans-Polyprenyl diphosphate + 4-Hydroxybenzoate <=> 4-Hydroxy-3-polyprenylbenzoate + Diphosphate (R05000, EC 2.5.1.39). Catalysed by 4-hydroxybenzoate polyprenyltransferase: ubiA (AR456_20465).
3. 4-Hydroxy-3-polyprenylbenzoate => 2-Polyprenylphenol. 2-Polyprenylphenol + CO2 <=> 4-Hydroxy-3-polyprenylbenzoate (R04985, EC 4.1.1.98). Catalysed by 4-hydroxy-3-polyprenylbenzoate decarboxylase: AR456_02915; flavin prenyltransferase: AR456_11850.
4. 2-Polyprenylphenol => 2-Polyprenyl-6-hydroxyphenol. 2-Polyprenylphenol + NADPH + H+ + Oxygen <=> 2-Polyprenyl-6-hydroxyphenol + NADP+ + H2O (R08768, EC 1.14.13.240). Catalysed by 2-polyprenylphenol 6-hydroxylase: AR456_00150.
5. 2-Polyprenyl-6-hydroxyphenol => 2-Polyprenyl-6-methoxyphenol. 2-Polyprenyl-6-hydroxyphenol + S-Adenosyl-L-methionine <=> 2-Polyprenyl-6-methoxyphenol + S-Adenosyl-L-homocysteine (R08769, EC 2.1.1.222). Catalysed by 2-polyprenyl-6-hydroxyphenyl methylase / 3-demethylubiquinone-9 3-methyltransferase: AR456_10270.
6. 2-Polyprenyl-6-methoxyphenol => 2-Methoxy-6-all-trans-polyprenyl-1,4-benzoquinol. 2-Polyprenyl-6-methoxyphenol + Oxygen <=> 2-Methoxy-6-all-trans-polyprenyl-1,4-benzoquinol + H2O (R12658, EC 1.14.13.-). Catalysed by 2-octaprenyl-6-methoxyphenol hydroxylase: AR456_00140.
7. 2-Methoxy-6-all-trans-polyprenyl-1,4-benzoquinol => 5-Methoxy-2-methyl-3-(all-trans-polyprenyl)benzene-1,4-diol. S-Adenosyl-L-methionine + 2-Methoxy-6-all-trans-polyprenyl-1,4-benzoquinol <=> S-Adenosyl-L-homocysteine + 5-Methoxy-2-methyl-3-(all-trans-polyprenyl)benzene-1,4-diol (R09737, EC 2.1.1.201). Catalysed by demethylmenaquinone methyltransferase / 2-methoxy-6-polyprenyl-1,4-benzoquinol methylase: ubiE (AR456_03000).
8. 5-Methoxy-2-methyl-3-(all-trans-polyprenyl)benzene-1,4-diol => 3-Demethylubiquinol. 5-Methoxy-2-methyl-3-(all-trans-polyprenyl)benzene-1,4-diol + Reduced acceptor + Oxygen <=> 3-Demethylubiquinol + Acceptor + H2O (R12067, EC 1.14.99.60). Catalysed by 3-demethoxyubiquinol 3-hydroxylase: AR456_04405.
9. 3-Demethylubiquinol => Ubiquinol. S-Adenosyl-L-methionine + 3-Demethylubiquinol <=> S-Adenosyl-L-homocysteine + Ubiquinol (R12657, EC 2.1.1.64). Catalysed by 2-polyprenyl-6-hydroxyphenyl methylase / 3-demethylubiquinone-9 3-methyltransferase: AR456_10270.

## Further reactions
- Demethylmenaquinol => Menaquinol. Demethylmenaquinol + S-Adenosyl-L-methionine <=> Menaquinol + S-Adenosyl-L-homocysteine (R09736, EC 2.1.1.163). Catalysed by demethylmenaquinone methyltransferase / 2-methoxy-6-polyprenyl-1,4-benzoquinol methylase: ubiE.
- Phylloquinone => Phylloquinol. Phylloquinone + NADH + H+ <=> Phylloquinol + NAD+ (R03816, EC 1.6.5.2). Catalysed by NAD(P)H dehydrogenase (quinone): AR456_17675; NAD(P)H dehydrogenase (quinone): AR456_09810.
- Links 2-Polyprenyl-3-methyl-6-methoxy-1,4-benzoquinone and 2-Polyprenyl-3-methyl-5-hydroxy-6-methoxy-1,4-benzoquinone. 2-Polyprenyl-3-methyl-6-methoxy-1,4-benzoquinone + Reduced acceptor + Oxygen <=> 2-Polyprenyl-3-methyl-5-hydroxy-6-methoxy-1,4-benzoquinone + Acceptor + H2O (R08775, EC 1.14.13.-). Catalysed by 3-demethoxyubiquinol 3-hydroxylase: AR456_04405.
- Menaquinone => Menaquinol. Menaquinone + H+ + NADH <=> Menaquinol + NAD+ (R02964, EC 1.6.5.2). Catalysed by NAD(P)H dehydrogenase (quinone): AR456_17675; NAD(P)H dehydrogenase (quinone): AR456_09810.
- 3-(4-Hydroxyphenyl)pyruvate => Homogentisate. 3-(4-Hydroxyphenyl)pyruvate + Oxygen <=> Homogentisate + CO2 (R02521, EC 1.13.11.27). Catalysed by 4-hydroxyphenylpyruvate dioxygenase: AR456_08395.
- 2-Polyprenyl-6-methoxyphenol + Oxygen <=> 2-Polyprenyl-6-methoxy-1,4-benzoquinone + H2O (R08773, EC 1.14.13.-). Catalysed by 2-octaprenyl-6-methoxyphenol hydroxylase: AR456_00140.
- 2-Polyprenyl-6-methoxy-1,4-benzoquinone + S-Adenosyl-L-methionine <=> 2-Polyprenyl-3-methyl-6-methoxy-1,4-benzoquinone + S-Adenosyl-L-homocysteine (R08774). Catalysed by demethylmenaquinone methyltransferase / 2-methoxy-6-polyprenyl-1,4-benzoquinol methylase: ubiE.

## Modules complete in this genome
- Ubiquinone biosynthesis, prokaryotes, chorismate (+ polyprenyl-PP) => ubiquinol (M00117)
